Valine, leucine and isoleucine biosynthesis - Megasphaera stantonii
KEGG pathway meg00290
Organism: Megasphaera stantonii (Prokaryotes > Bacteria > other Bacillota > Megasphaera)
The steps and any description are KEGG's general ones. This genome's genes are matched to them by orthology.
Class: Metabolism > Amino acid metabolism

## Leucine biosynthesis, 2-oxoisovalerate => 2-oxoisocaproate (module M00432, complete in this genome)
1) 3-Methyl-2-oxobutanoic acid + Acetyl-CoA => alpha-Isopropylmalate. alpha-Isopropylmalate + CoA <=> Acetyl-CoA + 3-Methyl-2-oxobutanoic acid + H2O (R01213, EC 2.3.3.13). Catalysed by 2-isopropylmalate synthase: DKB62_11710.
2) alpha-Isopropylmalate <=> (2R,3S)-3-Isopropylmalate. alpha-Isopropylmalate <=> 2-Isopropylmaleate + H2O (R03968, EC 4.2.1.33). Catalysed by 3-isopropylmalate/(R)-2-methylmalate dehydratase large subunit: leuC (DKB62_11715); 3-isopropylmalate/(R)-2-methylmalate dehydratase small subunit: leuD (DKB62_11720). Then: (2R,3S)-3-Isopropylmalate <=> 2-Isopropylmaleate + H2O (R04001, EC 4.2.1.33). Catalysed by 3-isopropylmalate/(R)-2-methylmalate dehydratase large subunit: leuC; 3-isopropylmalate/(R)-2-methylmalate dehydratase small subunit: leuD.
3) (2R,3S)-3-Isopropylmalate => 4-Methyl-2-oxopentanoate. (2R,3S)-3-Isopropylmalate + NAD+ <=> (2S)-2-Isopropyl-3-oxosuccinate + NADH + H+ (R04426, EC 1.1.1.85). Catalysed by 3-isopropylmalate dehydrogenase: leuB (DKB62_11725). Then: 4-Methyl-2-oxopentanoate + CO2 <=> (2S)-2-Isopropyl-3-oxosuccinate (R01652). Non-enzymatic.

## Valine/isoleucine biosynthesis, pyruvate => valine / 2-oxobutanoate => isoleucine (module M00019, partly present)
1) Pyruvate => (S)-2-Acetolactate. (S)-2-Acetolactate + CO2 <=> 2 Pyruvate (R00226, EC 2.2.1.6). Catalysed by acetolactate synthase I/II/III large subunit: DKB62_02235, ilvB (DKB62_05445); acetolactate synthase I/III small subunit: DKB62_05440.
2) (S)-2-Acetolactate <=> 3-Hydroxy-3-methyl-2-oxobutanoic acid (R05071, EC 1.1.1.86). Catalysed by ketol-acid reductoisomerase: DKB62_05450.
3) 3-Hydroxy-3-methyl-2-oxobutanoic acid <=> (R)-2,3-Dihydroxy-3-methylbutanoate. (R)-2,3-Dihydroxy-3-methylbutanoate + NADP+ <=> 3-Hydroxy-3-methyl-2-oxobutanoic acid + NADPH + H+ (R04440, EC 1.1.1.86). Catalysed by ketol-acid reductoisomerase: DKB62_05450.
* Alternative to steps 2-3: (S)-2-Acetolactate => (R)-2,3-Dihydroxy-3-methylbutanoate. (R)-2,3-Dihydroxy-3-methylbutanoate + NADP+ <=> (S)-2-Acetolactate + NADPH + H+ (R04439, EC 1.1.1.86). Catalysed by ketol-acid reductoisomerase: DKB62_05450.
4) (R)-2,3-Dihydroxy-3-methylbutanoate => 3-Methyl-2-oxobutanoic acid. (R)-2,3-Dihydroxy-3-methylbutanoate <=> 3-Methyl-2-oxobutanoic acid + H2O (R04441, EC 4.2.1.9). Catalysed by dihydroxy-acid dehydratase: ilvD (DKB62_02205), ilvD (DKB62_05435), ilvD (DKB62_02805).
5) 3-Methyl-2-oxobutanoic acid => L-Valine. Reaction R01214. No gene is listed for this step.
6) New starting compound: 2-Oxobutanoate => (S)-2-Aceto-2-hydroxybutanoate. Pyruvate + 2-Oxobutanoate <=> (S)-2-Aceto-2-hydroxybutanoate + CO2 (R08648, EC 2.2.1.6). Catalysed by acetolactate synthase I/II/III large subunit: DKB62_02235, ilvB; acetolactate synthase I/III small subunit: DKB62_05440.
7) (S)-2-Aceto-2-hydroxybutanoate <=> (R)-3-Hydroxy-3-methyl-2-oxopentanoate (R05069, EC 1.1.1.86). Catalysed by ketol-acid reductoisomerase: DKB62_05450.
8) (R)-3-Hydroxy-3-methyl-2-oxopentanoate <=> (R)-2,3-Dihydroxy-3-methylpentanoate. (R)-2,3-Dihydroxy-3-methylpentanoate + NADP+ <=> (R)-3-Hydroxy-3-methyl-2-oxopentanoate + NADPH + H+ (R05068, EC 1.1.1.86). Catalysed by ketol-acid reductoisomerase: DKB62_05450.
9) (R)-2,3-Dihydroxy-3-methylpentanoate => (S)-3-Methyl-2-oxopentanoic acid. (R)-2,3-Dihydroxy-3-methylpentanoate <=> (S)-3-Methyl-2-oxopentanoic acid + H2O (R05070, EC 4.2.1.9). Catalysed by dihydroxy-acid dehydratase: ilvD.
10) (S)-3-Methyl-2-oxopentanoic acid => L-Isoleucine. Reaction R02199. No gene is listed for this step.

## Isoleucine biosynthesis, pyruvate => 2-oxobutanoate (module M00535, partly present)
1) Pyruvate => (R)-2-Methylmalate. Reaction R07399. No gene is listed for this step.
2) (R)-2-Methylmalate => 2-Methylmaleate. (R)-2-Methylmalate <=> 2-Methylmaleate + H2O (R03896, EC 4.2.1.35). Catalysed by 3-isopropylmalate/(R)-2-methylmalate dehydratase large subunit: leuC; 3-isopropylmalate/(R)-2-methylmalate dehydratase small subunit: leuD.
3) 2-Methylmaleate => D-erythro-3-Methylmalate. 2-Methylmaleate + H2O <=> D-erythro-3-Methylmalate (R03898, EC 4.2.1.35). Catalysed by 3-isopropylmalate/(R)-2-methylmalate dehydratase large subunit: leuC; 3-isopropylmalate/(R)-2-methylmalate dehydratase small subunit: leuD.
4) D-erythro-3-Methylmalate => 2-Oxobutanoate. 2-Oxobutanoate + CO2 + NADH + H+ <=> D-erythro-3-Methylmalate + NAD+ (R00994, EC 1.1.1.85). Catalysed by 3-isopropylmalate dehydrogenase: leuB.

## Further reactions
* L-Threonine => 2-Oxobutanoate. L-Threonine <=> 2-Oxobutanoate + Ammonia (R00996, EC 4.3.1.19). Catalysed by threonine dehydratase: DKB62_10480.

## Compounds on the reference map, across all species
Pyruvate; Acetyl-CoA; 2-Oxobutanoate; L-Leucine; 3-Methyl-2-oxobutanoic acid; L-Valine; L-Threonine; 4-Methyl-2-oxopentanoate; L-Isoleucine; (S)-3-Methyl-2-oxopentanoic acid; 2-Methylmaleate; alpha-Isopropylmalate; (R)-2-Methylmalate; 2-Isopropylmaleate; 3-Hydroxy-3-methyl-2-oxobutanoic acid; (2S)-2-Isopropyl-3-oxosuccinate; (R)-2,3-Dihydroxy-3-methylbutanoate; (2R,3S)-3-Isopropylmalate; (S)-2-Aceto-2-hydroxybutanoate; (R)-2,3-Dihydroxy-3-methylpentanoate; (S)-2-Acetolactate; D-erythro-3-Methylmalate; (R)-3-Hydroxy-3-methyl-2-oxopentanoate

## Modules complete in this genome
* Leucine biosynthesis, 2-oxoisovalerate => 2-oxoisocaproate (M00432)

## Related pathways
* Glycine, serine and threonine metabolism; Valine, leucine and isoleucine degradation; Pyruvate metabolism
